Organism: Pantoea coffeiphila. Proteins placed by automatic annotation (unreviewed entries).

Member: galactokinase (EC 2.7.1.6). Genes: galK (CQW29_02490, A0A2S9IIA3)
  alpha-D-galactose + ATP = alpha-D-galactose 1-phosphate + ADP + H(+) [RHEA:13553]
Member: UDP-glucose--hexose-1-phosphate uridylyltransferase (EC 2.7.7.12). Genes: CQW29_02495 (A0A2S9II94)
  alpha-D-galactose 1-phosphate + UDP-alpha-D-glucose = alpha-D-glucose 1-phosphate + UDP-alpha-D-galactose [RHEA:13989]
Member: UDP-glucose 4-epimerase (EC 5.1.3.2). Genes: galE (CQW29_03965, A0A2S9IGC8)
  UDP-alpha-D-glucose = UDP-alpha-D-galactose [RHEA:22168]

Pathway: galactose metabolism (carbohydrate metabolism) in Pantoea coffeiphila.
